One subsystem of AGORA2 Klebsiella oxytoca ERR2221400, a genome-scale metabolic model of Klebsiella oxytoca ERR2221400, version 2.01: 27 reactions and 27 genes.
Reactions are grouped by the subsystem they have in other AGORA2 strains.

1. 2-Hydroxy-3-keto-5-methylthiopentenyl-1-phosphate isomerase, EC 5.3.2.5
   2-Hydroxy-3-keto-5-methylthiopentenyl-1-phosphate -> 2,3-diketo-5-methylthio-1-phosphopentane  (cytoplasm)
   Genes: ERR2221400.contigs.RAST.CDS.5172

2. Acireductone Synthase (Homo Sapiens)
   2,3-diketo-5-methylthio-1-phosphopentane + H2O -> 1,2-Dihydroxy-5-(Methylthio)Pent-1-En-3-One + H+ + phosphate  (cytoplasm)
   Genes: ERR2221400.contigs.RAST.CDS.5172

3. Acireductone Dixoygenase 1 (Homo Sapiens)
   1,2-Dihydroxy-5-(Methylthio)Pent-1-En-3-One + O2 -> 2-keto-4-methylthiobutyrate + Formate + H+  (cytoplasm)
   Genes: ERR2221400.contigs.RAST.CDS.5171

4. 2-keto-4-methylthiobutyrate transamination, EC 2.6.1.5, 2.6.1.57
   2-keto-4-methylthiobutyrate + L-glutamate -> 2-Oxoglutarate + L-methionine  (cytoplasm)
   Genes: ERR2221400.contigs.RAST.CDS.5173

5. Methionine Adenosyltransferase, EC 2.5.1.6
   ATP + H2O + L-methionine -> S-Adenosyl-L-methionine + phosphate + Diphosphate  (cytoplasm)
   Genes: ERR2221400.contigs.RAST.CDS.558

6. Methyltransferase, EC 2.1.1.-
   5 Methyltetrahydropteroyltri L glutamate + S-Adenosyl-L-homocysteine + H+ <-> S-Adenosyl-L-methionine + Tetrahydropteroyltri L glutamate  (cytoplasm)
   Genes: ERR2221400.contigs.RAST.CDS.1981 or ERR2221400.contigs.RAST.CDS.4590

7. homocysteine S-methyltransferase, EC 2.1.1.10
   S-Adenosyl-L-methionine + L-homocysteine -> S-Adenosyl-L-homocysteine + H+ + L-methionine  (cytoplasm)
   Genes: ERR2221400.contigs.RAST.CDS.3670

8. Adenosylhomocysteinase, EC 3.3.1.1
   S-Adenosyl-L-homocysteine + H2O <-> Adenosine + L-homocysteine  (cytoplasm)
   Genes: ERR2221400.contigs.RAST.CDS.4168

9. Cystathionine Beta-Synthase, EC 4.2.1.22
   L-homocysteine + L-serine -> L-cystathionine + H2O  (cytoplasm)
   Genes: ERR2221400.contigs.RAST.CDS.513

10. Cystathionine G-Lyase, EC 4.4.1.1
   L-cystathionine + H2O -> 2-Oxobutanoate + L-cysteine + Ammonium  (cytoplasm)
   Genes: ERR2221400.contigs.RAST.CDS.4806 or ERR2221400.contigs.RAST.CDS.512

11. O-succinylhomoserine lyase (elimination), reversible, EC 4.2.99.9
   H2O + O-Succinyl-L-homoserine <-> 2-Oxobutanoate + H+ + Ammonium + Succinate  (cytoplasm)
   Genes: ERR2221400.contigs.RAST.CDS.1645

12. O-succinylhomoserine lyase reversible, EC 4.2.99.9
   L-cysteine + O-Succinyl-L-homoserine <-> L-cystathionine + H+ + Succinate  (cytoplasm)
   Genes: ERR2221400.contigs.RAST.CDS.1645

13. cystathionine b-lyase, EC 4.4.1.8
   L-cystathionine + H2O -> L-homocysteine + Ammonium + Pyruvate  (cytoplasm)
   Genes: ERR2221400.contigs.RAST.CDS.494

14. Homocysteine Methyltransferase, EC 2.1.1.10
   L-homocysteine + S-Methyl-L-methionine -> H+ + 2 L-methionine  (cytoplasm)
   Genes: ERR2221400.contigs.RAST.CDS.3670

15. L-methionine-S-oxide reductase, reversible, EC 1.8.4.13, 1.8.4.14
   L-Methionine Sulfoxide + Reduced thioredoxin <-> H2O + L-methionine + Oxidized thioredoxin  (cytoplasm)
   Genes: ERR2221400.contigs.RAST.CDS.2361

16. 5-MethyltetrahydrofolateL-homocysteine S-methyltransferase, EC 2.1.1.13
   5-Methyltetrahydrofolate + L-homocysteine <-> H+ + L-methionine + 5,6,7,8-Tetrahydrofolate  (cytoplasm)
   Genes: ERR2221400.contigs.RAST.CDS.1386

17. cysteine synthase (Thiosulfate), EC 2.5.1.47
   O-Acetyl-L-serine + Reduced thioredoxin + thiosulfate(2-) <-> Acetate + L-cysteine + H+ + Sulfite + Oxidized thioredoxin  (cytoplasm)
   Genes: ERR2221400.contigs.RAST.CDS.3003

18. Cysteine Desulfhydrase, EC 4.4.1.1
   L-cysteine + H2O -> Hydrogen sulfide + Ammonium + Pyruvate  (cytoplasm)
   Genes: ERR2221400.contigs.RAST.CDS.4806 or ERR2221400.contigs.RAST.CDS.512 or ERR2221400.contigs.RAST.CDS.494

19. cysteine synthase, EC 2.5.1.47
   O-Acetyl-L-serine + Hydrogen sulfide -> Acetate + L-cysteine + H+  (cytoplasm)
   Genes: ERR2221400.contigs.RAST.CDS.3003 or ERR2221400.contigs.RAST.CDS.3013 or ERR2221400.contigs.RAST.CDS.3532

20. O-Acetyl-L-homoserine succinate-lyase (adding cysteine), EC 2.5.1.48
   O-Acetyl-L-homoserine + L-cysteine -> Acetate + L-cystathionine + H+  (cytoplasm)
   Genes: ERR2221400.contigs.RAST.CDS.1645

21. 5 methyltetrahydropteroyltriglutamate homocysteine S methyltransferase, EC 2.1.1.14
   5 Methyltetrahydropteroyltri L glutamate + L-homocysteine -> L-methionine + Tetrahydropteroyltri L glutamate  (cytoplasm)
   Genes: ERR2221400.contigs.RAST.CDS.4590 or ERR2221400.contigs.RAST.CDS.1981

22. S-adenosylhomocysteine nucleosidase reversible, EC 3.2.2.9
   S-Adenosyl-L-homocysteine + H2O <-> Adenine + S-Ribosyl-L-homocysteine  (cytoplasm)
   Genes: ERR2221400.contigs.RAST.CDS.2169 and ERR2221400.contigs.RAST.CDS.2169

23. S-ribosylhomocysteine cleavage enzyme, EC 4.4.1.21
   S-Ribosyl-L-homocysteine -> 4,5-dihydroxy-2,3-pentanedione + L-homocysteine  (cytoplasm)
   Genes: ERR2221400.contigs.RAST.CDS.1447

24. homoserine O-succinyltransferase, EC 2.3.1.46
   L-homoserine + Succinyl-CoA -> CoA + O-Succinyl-L-homoserine  (cytoplasm)
   Genes: ERR2221400.contigs.RAST.CDS.1392

25. RE3009C
   Phosphoadenosine phosphosulfate + Reduced thioredoxin -> 2 H+ + adenosine 3,5-bismonophosphate(4-) + Sulfite + Oxidized thioredoxin  (cytoplasm)
   Genes: ERR2221400.contigs.RAST.CDS.4194 and unknown gene

26. Serine acetyltransferase (EC 2.3.1.30)
   Acetyl-CoA + L-serine -> O-Acetyl-L-serine + CoA  (cytoplasm)
   Genes: ERR2221400.contigs.RAST.CDS.5704 or ERR2221400.contigs.RAST.CDS.358

27. L-Serine Ammonia-Lyase Ec:4.3.1.17
   L-serine -> Ammonium + Pyruvate  (cytoplasm)
   Genes: (ERR2221400.contigs.RAST.CDS.4393 or ERR2221400.contigs.RAST.CDS.5041 or ERR2221400.contigs.RAST.CDS.4220) and (ERR2221400.contigs.RAST.CDS.5041 or ERR2221400.contigs.RAST.CDS.4220 or ERR2221400.contigs.RAST.CDS.4393)

Genes: ERR2221400.contigs.RAST.CDS.1981, ERR2221400.contigs.RAST.CDS.4590, ERR2221400.contigs.RAST.CDS.4168, ERR2221400.contigs.RAST.CDS.2169, ERR2221400.contigs.RAST.CDS.4806, ERR2221400.contigs.RAST.CDS.512, ERR2221400.contigs.RAST.CDS.494, ERR2221400.contigs.RAST.CDS.3003, ERR2221400.contigs.RAST.CDS.3013, ERR2221400.contigs.RAST.CDS.3532, ERR2221400.contigs.RAST.CDS.513, ERR2221400.contigs.RAST.CDS.5171, ERR2221400.contigs.RAST.CDS.5172, ERR2221400.contigs.RAST.CDS.3670, ERR2221400.contigs.RAST.CDS.1392, ERR2221400.contigs.RAST.CDS.558, ERR2221400.contigs.RAST.CDS.1645, ERR2221400.contigs.RAST.CDS.2361, ERR2221400.contigs.RAST.CDS.1386, ERR2221400.contigs.RAST.CDS.4194, ERR2221400.contigs.RAST.CDS.1447, ERR2221400.contigs.RAST.CDS.5704, ERR2221400.contigs.RAST.CDS.358, ERR2221400.contigs.RAST.CDS.5173, ERR2221400.contigs.RAST.CDS.4393, ERR2221400.contigs.RAST.CDS.5041, ERR2221400.contigs.RAST.CDS.4220

Subsystem: Methionine and cysteine metabolism